# Novobiocin biosynthesis - Amycolatopsis mongoliensis
KEGG pathway amog00401
Organism: Amycolatopsis mongoliensis (Prokaryotes > Bacteria > Actinomycetota > Amycolatopsis)
The steps and any description are KEGG's general ones. This genome's genes are matched to them by orthology.
Class: Metabolism > Biosynthesis of other secondary metabolites

[Reactions]
* L-Tyrosine <=> 3-(4-Hydroxyphenyl)pyruvate. L-Tyrosine + 2-Oxoglutarate <=> 3-(4-Hydroxyphenyl)pyruvate + L-Glutamate (R00734, EC 2.6.1.9). Catalysed by histidinol-phosphate aminotransferase: hisC (QRX60_09965), cobC (QRX60_23720), QRX60_25015.
* Prephenate => 3-(4-Hydroxyphenyl)pyruvate. Prephenate + NAD+ <=> 3-(4-Hydroxyphenyl)pyruvate + CO2 + NADH + H+ (R01728, EC 1.3.1.12). Catalysed by prephenate dehydrogenase: QRX60_09665.
